Organism: Parablautia intestinalis. Proteins placed by automatic annotation (unreviewed entries).

Sub-pathway: 2-oxobutanoate from L-threonine
Step 1 of 1: threonine ammonia-lyase (EC 4.3.1.19). Genes: D7V94_06070 (A0A3A9AZG6)
  L-threonine = 2-oxobutanoate + NH4(+) [RHEA:22108]

Sub-pathway: L-isoleucine from 2-oxobutanoate
Step 1 of 4: acetolactate synthase (EC 2.2.1.6). Genes: ilvB (D7V94_15655, A0A3A9AFK4), ilvB (D7V94_04965, A0A3A9AM89), ilvN (D7V94_04975, A0A3A9AMQ1), ilvN (D7V94_04970, A0A3A9AYT4)
  2 pyruvate + H(+) = (2S)-2-acetolactate + CO2 [RHEA:25249]
Step 2 of 4: ketol-acid reductoisomerase (NADP(+)) (EC 1.1.1.86); ketol-acid reductoisomerase [NAD(P)(+)] (EC 1.1.1.383). Genes: ilvC (D7V94_04980, A0A3A9AYR3)
  (2R)-2,3-dihydroxy-3-methylbutanoate + NADP(+) = (2S)-2-acetolactate + NADPH + H(+) [RHEA:22068]
  (2R,3R)-2,3-dihydroxy-3-methylpentanoate + NADP(+) = (S)-2-ethyl-2-hydroxy-3-oxobutanoate + NADPH + H(+) [RHEA:13493]
Step 3 of 4: dihydroxy-acid dehydratase (EC 4.2.1.9). Genes: ilvD (D7V94_15650, A0A3A9AF81)
  (2R,3R)-2,3-dihydroxy-3-methylpentanoate = (S)-3-methyl-2-oxopentanoate + H2O [RHEA:27694]
  (2R)-2,3-dihydroxy-3-methylbutanoate = 3-methyl-2-oxobutanoate + H2O [RHEA:24809]
Step 4 of 4: branched-chain-amino-acid transaminase (EC 2.6.1.42). Genes: D7V94_10355 (A0A3A9AJC2)
  L-leucine + 2-oxoglutarate = 4-methyl-2-oxopentanoate + L-glutamate [RHEA:18321]
  L-isoleucine + 2-oxoglutarate = (S)-3-methyl-2-oxopentanoate + L-glutamate [RHEA:24801]
  L-valine + 2-oxoglutarate = 3-methyl-2-oxobutanoate + L-glutamate [RHEA:24813]

Pathway: L-isoleucine biosynthesis (amino-acid biosynthesis) in Parablautia intestinalis.
